Organism: Tissierella Yu-01, genome GCF_029537395.1 (Tissierellia); 4 of 23 orthologous groups of one pathway present.

- AroK, Shikimate kinase (COG0703; EC 2.7.1.71): P3962_RS03765 (WP_277720973.1, 180 aa)
  shikimate + ATP = 3-phosphoshikimate + ADP + H(+)
- AroA, 5-enolpyruvylshikimate-3-phosphate synthase (COG0128; EC 2.5.1.19): P3962_RS14380 (WP_277720173.1, 427 aa)
  3-phosphoshikimate + phosphoenolpyruvate = 5-O-(1-carboxyvinyl)-3-phosphoshikimate + phosphate
- AroC, Chorismate synthase (COG0082; EC 4.2.3.5): P3962_RS14385 (WP_277720174.1, 369 aa)
  5-O-(1-carboxyvinyl)-3-phosphoshikimate = chorismate + phosphate
- PheA, Chorismate mutase (COG1605; EC 5.4.99.5): P3962_RS11875 (WP_277719663.1, 89 aa)
  chorismate = prephenate
Not found in this genome: AroGA (COG2876), AroG1 (COG0722), AroG2 (COG3200), AroB (COG0337), AroD (COG0710), AroQ (COG0757), AroE (COG0169), AroK2 (COG1685), AroH (COG4401), PheA2 (COG0077), TyrA (COG0287), TrpE (COG0147), PabA (COG0512), TrpD (COG0547), TrpF (COG0135), TrpC (COG0134), TrpA (COG0159), TrpB (COG0133), TrpB2 (COG1350)

Pathway or system: Aromatic amino acid biosynthesis.
